A KEGG organism pathway
Organism: Hydrocurvibacter mobilis (Prokaryotes > Bacteria > Campylobacterota > Hydrocurvibacte)
Projected from a reference pathway through KEGG orthologs, so not all of it need apply to this organism.
Only part of this genome's gene assignments is listed here.

Genes:
- thiS (WCX87_07005): sulfur carrier protein [K03154]
- moaC (WCX87_10710): cyclic pyranopterin monophosphate synthase [K03637; EC 4.6.1.17]
- moaA (WCX87_10100): GTP 3',8-cyclase [K03639; EC 4.1.99.22]
- mog (WCX87_04735): molybdopterin adenylyltransferase [K03831; EC 2.7.7.75]
- WCX87_04990: sulfurtransferase TusA family protein [K04085; EC 2.8.1.-]

Name of this pathway: Sulfur relay system - Hydrocurvibacter mobilis
KEGG pathway hmz04122
Class: Genetic Information Processing > Folding, sorting and degradation

Ubiquitin and ubiquitin-like proteins (Ubls) are signalling messengers that control many cellular functions, such as cell proliferation, apoptosis, and DNA repair. It is suggested that Ub-protein modification evolved from prokaryotic sulfurtransfer systems. Molybdenum cofactor (Moco) and thiamin are sulfur-containing cofactors whose biosynthesis includes a key sulfur transfer step that uses unique sulfur carrier proteins, MoaD and ThiS. Ubiquitin, MoaD, and ThiS are all structurally related proteins whose C-termini are activated through adenylation by homologous E1-like enzymes. s2T biosynthesis may share similar chemistry with Moco and thiamin synthesis. In Saccharomyces cerevisiae, Urm1 and Uba4 function as part of a ubl protein conjugation system, though they have sequence homology to bacterial sulfur-transfer enzymes and the ability to function in sulfur transfer.
